# Sulfur metabolism - Metallosphaera sedula DSM 5348
KEGG pathway mse00920
Organism: Metallosphaera sedula DSM 5348 (Prokaryotes > Archaea > Thermoproteota > Metallosphaera)
Derived from the reference map by orthology, which does not show that the pathway is active here.
Class: Metabolism > Energy metabolism

[Sulfur oxidation, tetrathionate intermediate (S4I) pathway, thiosulfate => sulfur + sulfate + thiosulfate (module M00984, complete in this genome)]
1) Thiosulfate => Tetrathionate. 2 Thiosulfate + Decylubiquinone <=> Tetrathionate + Decylubiquinol (R07177, EC 1.8.5.2). Catalysed by thiosulfate dehydrogenase (quinone) small subunit: Msed_0364; thiosulfate dehydrogenase (quinone) large subunit: Msed_0363.
2) Tetrathionate => Sulfur + Thiosulfate + Sulfate. Tetrathionate + H2O <=> Thiosulfate + Sulfur + Sulfate + H+ (R13400, EC 3.12.1.-). Catalysed by tetrathionate hydrolase: Msed_0804.

[Assimilatory sulfate reduction, sulfate => H2S (module M00176, partly present)]
1) Sulfate <=> Adenylyl sulfate. ATP + Sulfate <=> Diphosphate + Adenylyl sulfate (R00529, EC 2.7.7.4). Catalysed by sulfate adenylyltransferase: cysN (Msed_0963).
2) Adenylyl sulfate => 3'-Phosphoadenylyl sulfate. Reaction R00509. No gene is listed for this step.
3) 3'-Phosphoadenylyl sulfate => Sulfite. Thioredoxin + 3'-Phosphoadenylyl sulfate <=> Thioredoxin disulfide + Sulfite + Adenosine 3',5'-bisphosphate (R02021, EC 1.8.4.8). Catalysed by phosphoadenosine phosphosulfate reductase: cysH (Msed_0962).
4) Sulfite <=> Hydrogen sulfide. Hydrogen sulfide + 6 Oxidized ferredoxin + 3 H2O <=> Sulfite + 6 Reduced ferredoxin + 6 H+ (R00859, EC 1.8.7.1). Catalysed by sulfite reductase (ferredoxin): cysI (Msed_0961).

[Further reactions]
O-Succinyl-L-homoserine + Hydrogen sulfide => Succinate + L-Homocysteine. O-Succinyl-L-homoserine + Hydrogen sulfide <=> L-Homocysteine + Succinate (R01288, EC 2.5.1.48). Catalysed by cystathionine gamma-synthase: Msed_0673.
Hydrogen sulfide => Polysulfide. n Hydrogen sulfide + n Quinone <=> Polysulfide + n Hydroquinone (R10152, EC 1.8.5.4). Catalysed by sulfide:quinone oxidoreductase: Msed_0353, Msed_0558, Msed_1039, Msed_1323, Msed_2059.
Methanethiol => Hydrogen sulfide. Methanethiol + Oxygen + H2O <=> Hydrogen sulfide + Formaldehyde + Hydrogen peroxide (R01851, EC 1.8.3.4). Catalysed by methanethiol oxidase: Msed_0967.
Thiosulfate => Sulfite. Thiosulfate + Cyanide ion <=> Sulfite + Thiocyanate (R01931, EC 2.8.1.1). Catalysed by thiosulfate/3-mercaptopyruvate sulfurtransferase: Msed_0356, Msed_1210.
Sulfur => Hydrogen sulfide. Hydrogen sulfide + NAD+ <=> Sulfur + NADH + H+ (R10419, EC 1.8.1.18). Catalysed by CoA-dependent NAD(P)H sulfur oxidoreductase: Msed_2080.
Sulfur => Hydrogen sulfide. Hydrogen sulfide + NADP+ <=> Sulfur + NADPH + H+ (R10438, EC 1.8.1.18). Catalysed by CoA-dependent NAD(P)H sulfur oxidoreductase: Msed_2080.

[Modules complete in this genome]
Sulfur oxidation, tetrathionate intermediate (S4I) pathway, thiosulfate => sulfur + sulfate + thiosulfate (M00984)
Sulfur reduction, sulfur => sulfide (M00986)
